Pathway: Hippo signaling pathway - multiple species - Mustela nigripes (black-footed ferret)
KEGG pathway mnp04392
Organism: Mustela nigripes (black-footed ferret) (Eukaryotes > Animals > Mammals > Carnivora)
Derived from the reference map by orthology, which does not show that the pathway is active here.
Class: Environmental Information Processing > Signal transduction

Hippo signaling pathways control diverse aspects of cell proliferation, survival, and morphogenesis in eukaryotes. The core organization of these networks is conserved over a billion years of evolution, with related forms described in animals and fungi. In Drosophila and mammals, Hippo/MST co-operate with Mats/Mob1 and Salvador/WW45 to activate Warts/LATS, which negatively regulates Yorkie/YAP. Yorkie/YAP interact with Scalloped/TEAD to promote gene transcriptions and control organ size through the balance between cell proliferation and apoptosis. In C. elegans, WTS-1 YAP-1 EGL-44 axis is conserved and regulates thermotolerance and healthy lifespan. In S. cerevisiae, the LATS-related Dbf2 or Dbf20 kinase in complex with Mob1 controls mitotic exit and cytokinesis, and the Hippo/MST family of kinases, STE-20, modulates Tec1, the putative yeast TEAD ortholog.

[Interactions and regulation (reference wiring, genes placed by orthology)]
- DCHS2/DCHS1 indirectly activates the complex of WWC1 + NF2 + FRMD6.
- RASSF1 activates STK3.
- STK3 activates LATS2/LATS1 and MOB1B/MOB1A by phosphorylation.
- LATS2/LATS1 inhibits YAP1/WWTR1 by phosphorylation.
- RASSF6 inhibits STK3.
- FAT4 indirectly activates the complex of WWC1 + NF2 + FRMD6.
- CSNK1E indirectly activates the complex of WWC1 + NF2 + FRMD6.
- WWC1 indirectly activates the complex of SAV1 + STK3.
- 132021749 [RASSF2_4] inhibits STK3.
- LATS2/LATS1 inhibits YAP1 by phosphorylation.
- AJUBA/WTIP/LIMD1 inhibits SAV1 and LATS2/LATS1.
- YAP1/WWTR1 binds TEAD2 group (TEAD2, TEAD3, TEAD4, TEAD1).
- DCHS2/DCHS1 indirectly activates the complex of WWC1 + NF2.
- FAT4 indirectly activates the complex of WWC1 + NF2.
- CSNK1E indirectly activates the complex of WWC1 + NF2.
- WWC1 indirectly activates the complex of SAV1 + STK3.
- YAP1 binds TEAD2 group.
- LATS2/LATS1 inhibits YAP1.
- PAK1 indirectly activates TEAD2 group.

[Genes]
- PAK1 (132024667): serine/threonine-protein kinase PAK 1 [K04409; EC 2.7.11.1]
- STK3 (132014196): serine/threonine-protein kinase 3 [K04412]
- MOB1B (132006936): MOB kinase activator 1 [K06685]
- MOB1A (132021440): MOB kinase activator 1 [K06685]
- LATS2 (132002942): serine/threonine-protein kinase LATS2 [K08791; EC 2.7.11.1]
- LATS1 (132018234): serine/threonine-protein kinase LATS1 isoform X1 [K08791; EC 2.7.11.1]
- CSNK1E (132019226): casein kinase I isoform X1 [K08960; EC 2.7.11.1]
- TEAD2 (132005726): transcriptional enhancer factor TEF-4 isoform X1 [K09448]
- TEAD3 (132018599): transcriptional enhancer factor TEF-5 [K09448]
- TEAD4 (132019960): transcriptional enhancer factor TEF-3 isoform X1 [K09448]
- TEAD1 (132022882): transcriptional enhancer factor TEF-1 isoform X1 [K09448]
- RASSF1 (132011356): Ras association domain-containing protein 1 [K09850]
- 132021749: ras association domain-containing protein 2 isoform X1 [K09851]
- RASSF6 (132015921): Ras association domain-containing protein 6 [K09854]
- DCHS2 (132013866): protocadherin-16/23 [K16507]
- DCHS1 (132023454): protocadherin-16/23 [K16507]
- FAT4 (132002902): protocadherin Fat 4 [K16669]
- AJUBA (131999796): LIM domain-containing protein ajuba [K16682]
- WTIP (132004990): Wilms tumor protein 1-interacting protein [K16682]
- LIMD1 (132011241): LIM domain-containing protein 1 [K16682]
- NF2 (132023311): merlin isoform X1 [K16684]
- WWC1 (132028399): protein KIBRA [K16685]
- SAV1 (131999933): scaffold protein salvador [K16686]
- YAP1 (132021940): transcriptional coactivator YAP1 [K16687]
- WWTR1 (132012137): WW domain-containing transcription regulator protein 1 [K16820]
- FRMD6 (131999941): FERM domain-containing protein 6 [K16822]
